Dimethylallyl diphosphate biosynthesis in Lawsonia intracellularis PHE/MN1-00

Class: Isoprenoid biosynthesis. Proteins placed by automatic annotation (unreviewed entries).

Sub-pathway: dimethylallyl diphosphate from (2E)-4-hydroxy-3-methylbutenyl diphosphate
Step 1 of 1: 4-hydroxy-3-methylbut-2-enyl diphosphate reductase (EC 1.17.7.4). Genes: lytB (LI0728, Q1MQE5)
  dimethylallyl diphosphate + 2 oxidized [2Fe-2S]-[ferredoxin] + H2O = (2E)-4-hydroxy-3-methylbut-2-enyl diphosphate + 2 reduced [2Fe-2S]-[ferredoxin] + 2 H(+) [RHEA:24825]
  isopentenyl diphosphate + 2 oxidized [2Fe-2S]-[ferredoxin] + H2O = (2E)-4-hydroxy-3-methylbut-2-enyl diphosphate + 2 reduced [2Fe-2S]-[ferredoxin] + 2 H(+) [RHEA:24488]
